A KEGG organism pathway
Organism: Anseongella ginsenosidimutans (Prokaryotes > Bacteria > Bacteroidota > Anseongella)
Genes are placed on KEGG's reference pathway by orthology. The organism may not use every step.

Reactions
  3-Hydroxyanthranilate => Cinnavalininate. 2 3-Hydroxyanthranilate + 4 Oxygen <=> Cinnavalininate + 2 Superoxide + 2 Hydrogen peroxide + 2 H+ (R02670, EC 1.11.1.6). Catalysed by catalase: FRZ59_16685, FRZ59_13585.
  2-Oxoadipate => Glutaryl-CoA. 2-Oxoadipate + CoA + NAD+ <=> Glutaryl-CoA + CO2 + NADH + H+ (R01933, EC 1.2.1.-). Catalysed by dihydrolipoyl dehydrogenase: lpdA (FRZ59_08050), lpdA (FRZ59_14380); 2-oxoglutarate dehydrogenase E2 component (dihydrolipoamide succinyltransferase): FRZ59_15960, odhB (FRZ59_07930).
  Glutaryl-CoA => Crotonoyl-CoA. Glutaryl-CoA + Electron-transferring flavoprotein <=> Crotonoyl-CoA + Reduced electron-transferring flavoprotein + CO2 (R02488, EC 1.3.8.6). Catalysed by glutaryl-CoA dehydrogenase: FRZ59_13480.
  Acetoacetyl-CoA => Acetyl-CoA. 2 Acetyl-CoA <=> CoA + Acetoacetyl-CoA (R00238, EC 2.3.1.9). Catalysed by acetyl-CoA C-acetyltransferase: FRZ59_12020.

The pathway described above: Tryptophan metabolism - Anseongella ginsenosidimutans
KEGG pathway agd00380
Class: Metabolism > Amino acid metabolism
